L-phenylalanine biosynthesis in Thioalbus denitrificans

Class: Amino-acid biosynthesis. Proteins placed by automatic annotation (unreviewed entries).

Sub-pathway: phenylpyruvate from prephenate
Step 1 of 1: prephenate dehydratase (EC 4.2.1.51); chorismate mutase (EC 5.4.99.5). Genes: DFQ59_10491 (A0A369CBY6)
  prephenate + H(+) = 3-phenylpyruvate + CO2 + H2O [RHEA:21648]
  chorismate = prephenate [RHEA:13897]
